Tryptophan metabolism - Halovivax ruber
KEGG pathway hru00380
Organism: Halovivax ruber (Prokaryotes > Archaea > Methanobacteriota > Halovivax)
Genes are placed on KEGG's reference pathway by orthology. The organism may not use every step.
Class: Metabolism > Amino acid metabolism

Reactions
L-Tryptophan => L-Formylkynurenine. L-Tryptophan + Oxygen <=> L-Formylkynurenine (R00678, EC 1.13.11.52). Catalysed by indoleamine 2,3-dioxygenase: Halru_2529.
3-Hydroxy-L-kynurenine => 3-Hydroxyanthranilate. 3-Hydroxy-L-kynurenine + H2O <=> 3-Hydroxyanthranilate + L-Alanine (R02668, EC 3.7.1.3). Catalysed by kynureninase: Halru_2528.
3-Hydroxyanthranilate => Cinnavalininate. 2 3-Hydroxyanthranilate + 4 Oxygen <=> Cinnavalininate + 2 Superoxide + 2 Hydrogen peroxide + 2 H+ (R02670, EC 1.11.1.21, 1.11.1.6). Catalysed by catalase: Halru_2084; catalase-peroxidase: Halru_0976.
Indole-3-acetaldehyde => Indole-3-acetate. Indole-3-acetaldehyde + NAD+ + H2O <=> Indole-3-acetate + NADH + H+ (R02678, EC 1.2.1.3). Catalysed by aldehyde dehydrogenase (NAD+): Halru_1263, Halru_3145, Halru_1057.
(Indol-3-yl)acetamide => Indole-3-acetate. (Indol-3-yl)acetamide + H2O <=> Indole-3-acetate + Ammonia (R03096, EC 3.5.1.4). Catalysed by amidase: Halru_2212.
L-Formylkynurenine => Formylanthranilate. L-Formylkynurenine + H2O <=> Formylanthranilate + L-Alanine (R03936, EC 3.7.1.3). Catalysed by kynureninase: Halru_2528.
L-Kynurenine => Anthranilate. L-Kynurenine + H2O <=> Anthranilate + L-Alanine (R00987, EC 3.7.1.3). Catalysed by kynureninase: Halru_2528.
2-Oxoadipate => Glutaryl-CoA. 2-Oxoadipate + CoA + NAD+ <=> Glutaryl-CoA + CO2 + NADH + H+ (R01933, EC 1.2.1.-). Catalysed by dihydrolipoyl dehydrogenase: Halru_0171.
Glutaryl-CoA => Crotonoyl-CoA. Glutaryl-CoA + Electron-transferring flavoprotein <=> Crotonoyl-CoA + Reduced electron-transferring flavoprotein + CO2 (R02488, EC 1.3.8.6). Catalysed by glutaryl-CoA dehydrogenase: Halru_2532.
Acetoacetyl-CoA => Acetyl-CoA. 2 Acetyl-CoA <=> CoA + Acetoacetyl-CoA (R00238, EC 2.3.1.9). Catalysed by acetyl-CoA C-acetyltransferase: Halru_1565, Halru_0219, Halru_1094.
5-Hydroxy-L-tryptophan => 5-Hydroxy-N-formylkynurenine. 5-Hydroxy-L-tryptophan + Oxygen <=> 5-Hydroxy-N-formylkynurenine (R02702, EC 1.13.11.52). Catalysed by indoleamine 2,3-dioxygenase: Halru_2529.
5-Hydroxyindoleacetaldehyde => 5-Hydroxyindoleacetate. 5-Hydroxyindoleacetaldehyde + NAD+ + H2O <=> 5-Hydroxyindoleacetate + H+ + NADH (R04903, EC 1.2.1.3). Catalysed by aldehyde dehydrogenase (NAD+): Halru_1263, Halru_3145, Halru_1057.
Serotonin => Formyl-5-hydroxykynurenamine. Serotonin + Oxygen <=> Formyl-5-hydroxykynurenamine (R02909, EC 1.13.11.52). Catalysed by indoleamine 2,3-dioxygenase: Halru_2529.
Melatonin => Formyl-N-acetyl-5-methoxykynurenamine. Melatonin + Oxygen <=> Formyl-N-acetyl-5-methoxykynurenamine (R03628, EC 1.13.11.52). Catalysed by indoleamine 2,3-dioxygenase: Halru_2529.
